A KEGG organism pathway
Organism: Gloeocapsa sp. PCC 7428 (Prokaryotes > Bacteria > Cyanobacteriota > Gloeocapsa)
Derived from the reference map by orthology, which does not show that the pathway is active here.

Reactions
* L-Glutamate => L-Glutamyl 5-phosphate. ATP + L-Glutamate <=> ADP + L-Glutamyl 5-phosphate (R00239, EC 2.7.2.11). Catalysed by glutamate 5-kinase: Glo7428_1077.
* L-Glutamyl 5-phosphate => L-Glutamate 5-semialdehyde. L-Glutamate 5-semialdehyde + Orthophosphate + NADP+ <=> L-Glutamyl 5-phosphate + NADPH + H+ (R03313, EC 1.2.1.41). Catalysed by glutamate-5-semialdehyde dehydrogenase: Glo7428_0045, Glo7428_3302.

Name of this pathway: Carbapenem biosynthesis - Gloeocapsa sp. PCC 7428
KEGG pathway glp00332
Class: Metabolism > Biosynthesis of other secondary metabolites
